Propanoate degradation in Vibrio nigripulchritudo

Class: Organic acid metabolism. Proteins placed by automatic annotation (unreviewed entries).

Member: aconitate hydratase (EC 4.2.1.3); 2-methylisocitrate dehydratase (EC 4.2.1.99). Genes: acnB (VIBNI_A2842, U4KGQ7)
  citrate = D-threo-isocitrate [RHEA:10336]
  (2S,3R)-3-hydroxybutane-1,2,3-tricarboxylate = 2-methyl-cis-aconitate + H2O [RHEA:17941]
Member: methylisocitrate lyase (EC 4.1.3.30). Genes: prpB (VIBNI_A1832, U4KC16)
  (2S,3R)-3-hydroxybutane-1,2,3-tricarboxylate = pyruvate + succinate [RHEA:16809]
Member: 2-methylcitrate dehydratase (EC 4.2.1.79). Genes: prpD (VIBNI_A1830, U4JY95)
  (2S,3S)-2-methylcitrate = 2-methyl-cis-aconitate + H2O [RHEA:17725]
